DNA replication in Helcococcus ovis

Class: Genetic information processing. Proteins placed by automatic annotation (unreviewed entries).

Member: ribonucleoside-diphosphate reductase (EC 1.17.4.1). Genes: nrdF (EQF91_07660, A0A4R9BZR5), nrdE (EQF91_07655, A0A4R9C046)
  a 2'-deoxyribonucleoside 5'-diphosphate + [thioredoxin]-disulfide + H2O = a ribonucleoside 5'-diphosphate + [thioredoxin]-dithiol [RHEA:23252]
